# External stimuli response > salinity > SOS (Salt Overly Sensitive) signalling pathway > SOS3-SOS2 signalling > protein kinase (SOS2)

Organism: Trifolium pratense
Source: MapMan bin assignment (PLAZA 5.0)

Genes assigned to this bin (2):
- TPR.G26487
- TPR.G27051

Identifier: 26.6.1.1.2
Parent bin: External stimuli response > salinity > SOS (Salt Overly Sensitive) signalling pathway > SOS3-SOS2 signalling
